Tyrosine, Tryptophan, and Phenylalanine Metabolism in Nocardia arizonensis W9405
Subsystem of EMBL GEMs Nocardia arizonensis W9405, a genome-scale metabolic model of Nocardia arizonensis W9405. It holds 21 reactions and 22 genes.
The model file names no subsystems; reactions are grouped by the subsystem or pathway that their identifiers have in BiGG, VMH, KEGG or MetaCyc, so a group may be only a fragment of its pathway.

reaction | equation | compartment | EC | gene rule | PMID
3-deoxy-D-arabino-heptulosonate 7-phosphate synthetase | D-Erythrose 4-phosphate + H2O + Phosphoenolpyruvate => 2-Dehydro-3-deoxy-D-arabino-heptonate 7-phosphate + Phosphate | cytosol | 2.5.1.54 | WP_054811743.1 or WP_054813227.1 or WP_054816503.1 | -
3-dehydroquinate synthase | 2-Dehydro-3-deoxy-D-arabino-heptonate 7-phosphate => 3-Dehydroquinate + Phosphate | cytosol | 4.2.3.4 | WP_054811472.1 or WP_082393414.1 | -
3-dehydroquinate dehydratase, irreversible | 3-Dehydroquinate => 3-Dehydroshikimate + H2O | cytosol | 4.2.1.10 | WP_054815384.1 | -
Shikimate dehydrogenase | 3-Dehydroshikimate + H+ + NADPH <=> NADP+ + Shikimate | cytosol | 1.1.1.282 | WP_054811470.1 | -
Shikimate kinase | ATP + Shikimate => ADP + H+ + Shikimate 5-phosphate | cytosol | 2.7.1.71 | WP_082392750.1 | -
3-phosphoshikimate 1-carboxyvinyltransferase | Phosphoenolpyruvate + Shikimate 5-phosphate <=> 5-O-(1-Carboxyvinyl)-3-phosphoshikimate + Phosphate | cytosol | 2.5.1.19 | WP_054815158.1 | -
Chorismate synthase | 5-O-(1-Carboxyvinyl)-3-phosphoshikimate => Chorismate + Phosphate | cytosol | 4.2.3.5 | WP_054811473.1 | -
Anthranilate synthase | Chorismate + L-Glutamine => Anthranilate + L-Glutamate + H+ + Pyruvate | cytosol | 4.1.3.27 | WP_054811422.1 or WP_082393226.1 | -
Anthranilate phosphoribosyltransferase | Anthranilate + 5-Phospho-alpha-D-ribose 1-diphosphate => Diphosphate + N-(5-Phospho-D-ribosyl)anthranilate | cytosol | 2.4.2.18 | WP_054813246.1 | -
Phosphoribosylanthranilate isomerase (irreversible) | N-(5-Phospho-D-ribosyl)anthranilate => 1-(2-Carboxyphenylamino)-1-deoxy-D-ribulose 5-phosphate | cytosol | 5.3.1.24 | WP_054811379.1 or WP_082393216.1 | -
Indole-3-glycerol-phosphate synthase | 1-(2-Carboxyphenylamino)-1-deoxy-D-ribulose 5-phosphate + H+ => C'-(3-Indolyl)-glycerol 3-phosphate + CO2 + H2O | cytosol | 4.1.1.48 | WP_054811385.1 | -
Tryptophan synthase (indoleglycerol phosphate) | C'-(3-Indolyl)-glycerol 3-phosphate + L-Serine => Glyceraldehyde 3-phosphate + H2O + L-Tryptophan | cytosol | 4.2.1.20 | WP_054811386.1 and WP_054811387.1 | -
Tryptophanase (L-tryptophan) | H2O + L-Tryptophan <=> Indole + Ammonium + Pyruvate | cytosol | 4.1.99.1 | - | -
Tryptophan synthase (indole) | Indole + L-Serine => H2O + L-Tryptophan | cytosol | 4.2.1.20 | WP_054811386.1 and WP_054811387.1 | -
Tryptophan synthase (indoleglycerol phosphate) | C'-(3-Indolyl)-glycerol 3-phosphate => Glyceraldehyde 3-phosphate + Indole | cytosol | 4.2.1.20 | WP_054811386.1 and WP_054811387.1 | -
Phenylalanine transaminase | 2-Oxoglutarate + L-Phenylalanine <=> L-Glutamate + Phenylpyruvate | cytosol | 2.6.1.9 | WP_054811586.1 or WP_054816118.1 | -
Tyrosine transaminase | 2-Oxoglutarate + L-Tyrosine <=> 3-(4-Hydroxyphenyl)pyruvate + L-Glutamate | cytosol | 2.6.1.1, 2.6.1.5, 2.6.1.57 | WP_054811586.1 | -
Chorismate mutase | Chorismate => Prephenate | cytosol | 5.4.99.5 | - | -
Prephenate dehydrogenase | NAD+ + Prephenate => 3-(4-Hydroxyphenyl)pyruvate + CO2 + NADH | cytosol | 1.3.1.12 | WP_054816905.1 | -
Prephenate dehydratase | H+ + Prephenate => CO2 + H2O + Phenylpyruvate | cytosol | 4.2.1.91 | WP_054811594.1 | -
Indole 3 pyruvate decarboxylase | H+ + Indolepyruvate <=> CO2 + Indole 3 acetaldehyde | cytosol | 4.1.1.74 | - | -

Genes: WP_054813246.1, WP_054811422.1, WP_082393226.1, WP_054811473.1, WP_054811743.1, WP_054813227.1, WP_054816503.1, WP_054811472.1, WP_082393414.1, WP_054815384.1, WP_054811385.1, WP_054811586.1, WP_054816118.1, WP_054816905.1, WP_054811594.1, WP_054811379.1, WP_082393216.1, WP_054815158.1, WP_054811470.1, WP_082392750.1, WP_054811386.1, WP_054811387.1